Organism: Malus domestica
Source: MapMan bin assignment (PLAZA 5.0)

Genes assigned to this bin (3):
- MD10G1289000
- MD16G1061900
- MD05G1310100

MapMan bin: Carbohydrate metabolism > sucrose metabolism > triose-phosphate translocation > triose phosphate:phosphate translocator
Identifier: 3.1.1.1
Parent bin: Carbohydrate metabolism > sucrose metabolism > triose-phosphate translocation
